Organism: Cyanidioschyzon merolae
Source: MapMan bin assignment (Mercator4 X4, Ensembl Plants 39)

Genes assigned to this bin (1):
- CYME_CMP328C (poly-A RNA export protein DBP5)

MapMan bin: RNA processing > messenger ribonucleoprotein particle (mRNP) > mRNP remodeling > DBP5/LOS4 ATP-dependent helicase
Identifier: 16.9.2.1
Parent bin: RNA processing > messenger ribonucleoprotein particle (mRNP) > mRNP remodeling
